Ani_draft_comp (panAsp-GEM): genome-scale metabolic model of Aspergillus niger

The model has 2312 reactions, 1779 metabolites and 1153 genes. Metabolites by compartment: cytoplasm 973, extracellular 415, mitochondrion 253, peroxisome 138.
The model file names no subsystems; reactions are grouped by the subsystem or pathway that their identifiers have in BiGG, VMH, KEGG or MetaCyc, so a group may be only a fragment of its pathway.

Subsystems (reactions, genes):
- Reactions with no subsystem: 1491, 1006
- Transport: 436, 159
- Exchange and demand reactions: 384, 0
- Pentose phosphate pathway: 1, 1